Protein processing in endoplasmic reticulum - Rhizobium grahamii
KEGG pathway rgr04141
Organism: Rhizobium grahamii (Prokaryotes > Bacteria > Alphaproteobacteria > Rhizobium)
Projected from a reference pathway through KEGG orthologs, so not all of it need apply to this organism.
Class: Genetic Information Processing > Folding, sorting and degradation

[Genes]
- FZ934_22740: CDC48 family AAA ATPase [K13525]
- FZ934_12160: Hsp20/alpha crystallin family protein [K13993]
